Murein Recycling in Brachybacterium massiliense mt5
Subsystem of EMBL GEMs Brachybacterium massiliense mt5, a genome-scale metabolic model of Brachybacterium massiliense mt5. It holds 14 reactions and 7 genes.
The model file names no subsystems; reactions are grouped by the subsystem or pathway that their identifiers have in BiGG, VMH, KEGG or MetaCyc, so a group may be only a fragment of its pathway.

- H2O + Two disacharide linked murein units, tetrapeptide corsslinked tetrapeptide (A2pm->D-ala) (middle of chain) => Two linked disacharide tetrapeptide murein units (uncrosslinked, middle of chain) in the periplasm. Murein D,D-endopeptidase (murein4px4p) (periplasm), encoded by WP_087483342.1.
- H2O + Two disacharide linked murein units, pentapeptide crosslinked tetrapeptide (A2pm->D-ala) (middle of chain) => Two linked disacharide pentapeptide and tetrapeptide murein units (uncrosslinked, middle of chain) in the periplasm. Murein D,D-endopeptidase (murein5px4p) (periplasm), encoded by WP_087483342.1.
- H2O + Two disacharide linked murein units, pentapeptide corsslinked tripeptide (A2pm->A2pm) (middle of chain) => Two linked disacharide pentapeptide and tripeptide murein units (uncrosslinked, middle of chain) in the periplasm. Murein L,D-endopeptidase (murein5px3p) (periplasm), encoded by WP_087484407.1 or WP_087484932.1 or WP_087485380.1.
- Two linked disacharide tetrapeptide and tripeptide murein units (uncrosslinked, middle of chain) => N-Acetyl-D-glucosamine(anhydrous)N-Acetylmuramyl-tripeptide + N-Acetyl-D-glucosamine(anhydrous)N-Acetylmuramyl-tetrapeptide in the periplasm. Murein lytic transglycosylase (murein4p3p) (periplasm), no gene assigned.
- N-Acetyl-D-glucosamine(anhydrous)N-Acetylmuramyl-tripeptide [periplasm] + H+ [periplasm] => N-Acetyl-D-glucosamine(anhydrous)N-Acetylmuramyl-tripeptide [cytosol] + H+ [cytosol]. GlcNAc-anhMurNAc tripeptide transport in via proton symport (periplasm), no gene assigned.
- N-Acetyl-D-glucosamine(anhydrous)N-Acetylmuramyl-tripeptide + H2O => N-Acetyl-D-glucosamine + 1,6-anhydrous-N-Acetylmuramyl-tripeptide in the cytosol. N-Acetyl-D-glucosamine(anhydrous)N-Acetylmuramyl-tripeptide beta -1,4-N-acetylglucosaminidase, encoded by WP_087485606.1.
- N-Acetyl-D-glucosamine + ATP => N-Acetyl-D-glucosamine 6-phosphate + ADP + H+ in the cytosol. N-acetylglucosamine kinase (EC 2.7.1.59), no gene assigned.
- 1,6-anhydrous-N-Acetylmuramyl-tripeptide + H2O => L-alanine-D-glutamate-meso-2,6-diaminoheptanedioate + 1,6-anhydrous-N-Acetylmuramate in the cytosol. Anhydrous-N-Acetylmuramyl-tripeptide amidase, encoded by WP_087486391.1.
- L-alanine-D-glutamate-meso-2,6-diaminoheptanedioate + ATP + UDP-N-acetylmuramate => ADP + H+ + Phosphate + UDP-N-acetylmuramoyl-L-alanyl-D-gamma-glutamyl-meso-2,6-diaminopimelate in the cytosol. UDP-N-acetylmuramate:L-alanyl-gamma-D-glutamyl-meso-diaminopimelate ligase, no gene assigned.
- 1,6-anhydrous-N-Acetylmuramate + ATP + H2O => N-acetylmuramate 6-phosphate + ADP + H+ in the cytosol. 1,6-anhydrous-N-Acetylmuramate kinase, encoded by WP_087485605.1.
- N-Acetyl-D-glucosamine(anhydrous)N-Acetylmuramyl-tetrapeptide + H2O => L-alanine-D-glutamate-meso-2,6-diaminoheptanedioate-D-alanine + N-Acetyl-D-glucosamine(anhydrous)N-Acetylmuramic acid in the periplasm. N-Acetyl-D-glucosamine(anhydrous)N-Acetylmuramyl-tetrapeptide amidase (periplasm), encoded by WP_087486391.1.
- N-Acetyl-D-glucosamine(anhydrous)N-Acetylmuramic acid [periplasm] + H+ [periplasm] => N-Acetyl-D-glucosamine(anhydrous)N-Acetylmuramic acid [cytosol] + H+ [cytosol]. GlcNAc-anhMurNAc transport in via proton symport (periplasm), no gene assigned.
- N-Acetyl-D-glucosamine(anhydrous)N-Acetylmuramic acid + H2O => N-Acetyl-D-glucosamine + 1,6-anhydrous-N-Acetylmuramate in the cytosol. N-Acetyl-D-glucosamine(anhydrous)N-Acetylmuramyl beta -1,4-N-acetylglucosaminidase, encoded by WP_087485606.1.
- N-Acetyl-D-glucosamine(anhydrous)N-Acetylmuramyl-tetrapeptide + H2O => D-Alanine + N-Acetyl-D-glucosamine(anhydrous)N-Acetylmuramyl-tripeptide in the periplasm. N-Acetyl-D-glucosamine(anhydrous)N-Acetylmuramyl-tetrapeptide L,D-carboxypeptidase (periplasmic), no gene assigned.

Genes: WP_087485606.1, WP_087486391.1, WP_087485605.1, WP_087483342.1, WP_087484407.1, WP_087484932.1, WP_087485380.1